Organism: Waltera intestinalis. Proteins placed by automatic annotation (unreviewed entries).

Sub-pathway: FAD from FMN
Step 1 of 1: FAD synthase (EC 2.7.7.2); riboflavin kinase (EC 2.7.1.26). Genes: FYJ59_05195 (A0A6L5YHC9)
  FMN + ATP + H(+) = FAD + diphosphate [RHEA:17237]
  riboflavin + ATP = FMN + ADP + H(+) [RHEA:14357]

Pathway: FAD biosynthesis (cofactor biosynthesis) in Waltera intestinalis.
